NAD(+) biosynthesis in Dyadobacter luticola

Class: Cofactor biosynthesis. Proteins placed by automatic annotation (unreviewed entries).

Sub-pathway: iminoaspartate from L-aspartate (oxidase route)
Step 1 of 1: L-aspartate oxidase (EC 1.4.3.16). Genes: nadB (FEN17_15585, A0A5R9KX68)
  L-aspartate + O2 = iminosuccinate + H2O2 [RHEA:25876]

Sub-pathway: nicotinate D-ribonucleotide from nicotinate
Step 1 of 1: nicotinate phosphoribosyltransferase (EC 6.3.4.21). Genes: FEN17_16570 (A0A5R9KY28)
  5-phospho-alpha-D-ribose 1-diphosphate + nicotinate + ATP + H2O = nicotinate beta-D-ribonucleotide + ADP + phosphate + diphosphate [RHEA:36163]

Sub-pathway: quinolinate from iminoaspartate
Step 1 of 1: quinolinate synthase (EC 2.5.1.72). Genes: nadA (FEN17_15580, A0A5R9KXK4)
  iminosuccinate + dihydroxyacetone phosphate = quinolinate + phosphate + 2 H2O + H(+) [RHEA:25888]

Sub-pathway: nicotinate D-ribonucleotide from quinolinate
Step 1 of 1: nicotinate-nucleotide diphosphorylase (carboxylating) (EC 2.4.2.19). Genes: nadC (FEN17_10925, A0A5R9KVA5)
  nicotinate beta-D-ribonucleotide + CO2 + diphosphate = quinolinate + 5-phospho-alpha-D-ribose 1-diphosphate + 2 H(+) [RHEA:12733]

Sub-pathway: deamido-NAD(+) from nicotinate D-ribonucleotide
Step 1 of 1: nicotinate-nucleotide adenylyltransferase (EC 2.7.7.18). Genes: nadD (FEN17_10670, A0A5R9KUL5)
  nicotinate beta-D-ribonucleotide + ATP + H(+) = deamido-NAD(+) + diphosphate [RHEA:22860]

Sub-pathway: NAD(+) from deamido-NAD(+) (L-Gln route)
Step 1 of 1: NAD(+) synthase (glutamine-hydrolyzing) (EC 6.3.5.1). Genes: nadE (FEN17_21295, A0A5R9KSQ0)
  deamido-NAD(+) + L-glutamine + ATP + H2O = L-glutamate + AMP + diphosphate + NAD(+) + H(+) [RHEA:24384]
